Sulfur relay system - Microbacterium arborescens
KEGG pathway mark04122
Organism: Microbacterium arborescens (Prokaryotes > Bacteria > Actinomycetota > Microbacterium)
Genes are placed on KEGG's reference pathway by orthology. The organism may not use every step.
Class: Genetic Information Processing > Folding, sorting and degradation

Interactions and regulation (reference wiring, genes placed by orthology):
  Key: -> activation, -| inhibition, => induced expression, =| repressed expression, --- binding, -+- dissociation, ..> indirect effect, -/- lost interaction, ... state change.
  QUC20_07755 [iscS]/QUC20_09015 [iscS] -> QUC20_03210 [TST]/QUC20_12470 [TST]
  QUC20_04275 [moaD] --- QUC20_04290 [moeZR]
  QUC20_04275 [moaD] -> QUC20_04270 [MOCS2B]
  QUC20_07755 [iscS]/QUC20_09015 [iscS] -> QUC20_04290 [moeZR]

Genes:
  QUC20_07755: cysteine desulfurase family protein [K04487; EC 2.8.1.7]
  QUC20_09015: cysteine desulfurase family protein [K04487; EC 2.8.1.7]
  QUC20_03210: sulfurtransferase [K01011; EC 2.8.1.1, 2.8.1.2]
  QUC20_12470: sulfurtransferase [K01011; EC 2.8.1.1, 2.8.1.2]
  mnmA (QUC20_07760): tRNA 2-thiouridine(34) synthase MnmA [K00566; EC 2.8.1.13]
  QUC20_04270: molybdenum cofactor biosynthesis protein MoaE [K03635; EC 2.8.1.12]
  moaA (QUC20_04340): GTP 3',8-cyclase MoaA [K03639; EC 4.1.99.22]
  QUC20_04275: MoaD/ThiS family protein [K03636]
  QUC20_04290: ThiF family adenylyltransferase [K21147; EC 2.7.7.80, 2.7.7.-, 2.8.1.11, 2.8.1.-]
  moaC (QUC20_04280): cyclic pyranopterin monophosphate synthase MoaC [K03637; EC 4.6.1.17]
